Organism: Oryza brachyantha
Source: MapMan bin assignment (PLAZA 5.0)

Genes assigned to this bin (15):
LOC102702025, LOC102702304, LOC102708514, LOC102717423, LOC102720764, LOC102720812, OB03G15010, OB03G16870, OB03G44010, OB03G44840, OB05G25170, OB05G28420, OB07G13610, OB07G13700, OB07G14810

MapMan bin: Cell wall organisation > cell wall proteins > hydroxyproline-rich glycoprotein activities > arabinogalactan-protein activities > Xylogen-type arabinogalactan protein (XYP/XYLP)
Identifier: 21.4.1.1.4
Parent bin: Cell wall organisation > cell wall proteins > hydroxyproline-rich glycoprotein activities > arabinogalactan-protein activities
